Pathway: Sesquiterpenoid and triterpenoid biosynthesis - Halalkaliarchaeum desulfuricum
KEGG pathway hdf00909
Organism: Halalkaliarchaeum desulfuricum (Prokaryotes > Archaea > Methanobacteriota > Halalkaliarchaeum)
Derived from the reference map by orthology, which does not show that the pathway is active here.
Class: Metabolism > Metabolism of terpenoids and polyketides

[Reactions]
trans,trans-Farnesyl diphosphate => Presqualene diphosphate. 2 trans,trans-Farnesyl diphosphate <=> Diphosphate + Presqualene diphosphate (R00702, EC 2.5.1.21). Catalysed by farnesyl-diphosphate farnesyltransferase: AArcSl_0902.
Presqualene diphosphate => Squalene. Presqualene diphosphate + NADPH + H+ <=> Diphosphate + Squalene + NADP+ (R02872, EC 2.5.1.21). Catalysed by farnesyl-diphosphate farnesyltransferase: AArcSl_0902.
